# Styrene degradation - Arthrobacter oryzae
KEGG pathway aod00643
Organism: Arthrobacter oryzae (Prokaryotes > Bacteria > Actinomycetota > Arthrobacter)
The steps and any description are KEGG's general ones. This genome's genes are matched to them by orthology.
Class: Metabolism > Xenobiotics biodegradation and metabolism

Reactions
  Acrylic acid => Propenoyl-CoA. Acetyl-CoA + Acrylic acid <=> Acetate + Propenoyl-CoA (R05509, EC 2.8.3.12). Catalysed by glutaconate CoA-transferase, subunit A: Q8Z05_16820; glutaconate CoA-transferase, subunit B: Q8Z05_16825.
  Acrylamide => Acrylic acid. Acrylic acid + Ammonia <=> Acrylamide + H2O (R05551, EC 3.5.1.4). Catalysed by amidase: Q8Z05_12495, Q8Z05_08735.
  2-Phenylacetamide => Phenylacetic acid. 2-Phenylacetamide + H2O <=> Phenylacetic acid + Ammonia (R02540, EC 3.5.1.4). Catalysed by amidase: Q8Z05_12495, Q8Z05_08735.
